Organism: Lupinus angustifolius

Inferred computationally, by protein orthology, from the curated rice pathway; names of forms and residue numbers follow that pathway's proteins.

Steps in order:

1. Methionine adenosyltransferase
L-Met + ATP + H2O → AdoMet + Pi + PPi
Compartment: cytosol
Catalysed by: Homologues of S-adenosylmethionine synthetase (LOC_OS05G04510.1), methionine adenosyltransferase activity (EC 2.5.1.6)
Where:
  L-Met = L-methionine zwitterion
  AdoMet = S-adenosyl-L-methionine zwitterion
  Homologues of S-adenosylmethionine synthetase (LOC_OS05G04510.1) = any of TanjilG_22560, LOC109331848, TanjilG_07501
Follows, from another pathway: 5-methyltetrahydropteroyltriglutamate--homocysteine S-methyltransferase
Followed by: step 2

2. 1-aminocyclopropane-1-carboxylate synthase
AdoMet → 5'-methylthioadenosine + 1-aminocyclopropane-1-carboxylate
Compartment: cytosol
Catalysed by: aminocyclopropane carboxylate synthetase, 1-aminocyclopropane-1-carboxylate synthase activity (EC 4.4.1.14)
Where:
  5'-methylthioadenosine = 5'-S-methyl-5'-thioadenosine
  1-aminocyclopropane-1-carboxylate = 1-aminocyclopropanecarboxylic acid
  aminocyclopropane carboxylate synthetase = any of Homologues of aminocyclopropane carboxylate synthase (LOC_OS04G48850.1), Homologues of aminocyclopropane carboxylase synthase (LOC_OS01G09700.1), Homologues of aminocyclopropane carboxylase synthase (LOC_OS03G51740.1)
  Homologues of aminocyclopropane carboxylate synthase (LOC_OS04G48850.1) = any of LOC109359263, LOC109356400
  Homologues of aminocyclopropane carboxylase synthase (LOC_OS01G09700.1) = any of LOC109351095, LOC109330942, LOC109349978, LOC109358370
  Homologues of aminocyclopropane carboxylase synthase (LOC_OS03G51740.1) = any of LOC109349996, LOC109330731
Followed by: step 3
Leads on, in another pathway, to: Methylthioadenosine nucleosidase

3. 1-aminocyclopropane-1-carboxylate oxidase
1-aminocyclopropane-1-carboxylate + AscH- + O2 → CO2 + H2O + L-dehydro-ascorbate + ethylene + HCN
Compartment: cytosol
Catalysed by: Homologues of 1-aminocyclopropane-1-carboxylate oxidase protein (LOC_OS09G27820.1), 1-aminocyclopropane-1-carboxylate oxidase activity (EC 1.14.17.4)
Where:
  AscH- = L-ascorbate
  ethylene = ethene
  HCN = hydrogen cyanide
  Homologues of 1-aminocyclopropane-1-carboxylate oxidase protein (LOC_OS09G27820.1) = any of LOC109330191, LOC109334607, LOC109361097, LOC109356783

Genes (15): LOC109330191, LOC109330731, LOC109330942, LOC109331848, LOC109334607, LOC109349978, LOC109349996, LOC109351095, LOC109356400, LOC109356783, LOC109358370, LOC109359263, LOC109361097, TanjilG_07501, TanjilG_22560

Pathway: Ethylene biosynthesis from methionine
Plant Reactome R-LAN-1119334; GO: ethylene biosynthetic process (GO:0009693)

Part of: Ethylene biosynthesis and signaling